MapMan bin: Protein biosynthesis > translation elongation > eEF2 mRNA-translocation factor activity > regulatory eEF2 diphthamide-modification > diphthamide biosynthesis protein (DPH2)
Species: Utricularia gibba
Database: MapMan bin assignment (PLAZA 5.0)
Identifier: 17.5.2.2.2
Parent bin: Protein biosynthesis > translation elongation > eEF2 mRNA-translocation factor activity > regulatory eEF2 diphthamide-modification

Genes assigned to this bin (1):
- unitig_21.g20051
